Adenosylcobalamin biosynthesis in Thauera phenylacetica B4P

Class: Cofactor biosynthesis. Proteins placed by automatic annotation (unreviewed entries).

Sub-pathway: cob(II)yrinate a,c-diamide from precorrin-2 (aerobic route)
Step 1 of 10: precorrin-2 C(20)-methyltransferase (EC 2.1.1.130). Genes: C667_07948 (N6ZSY3)
  precorrin-2 + S-adenosyl-L-methionine = precorrin-3A + S-adenosyl-L-homocysteine + H(+) [RHEA:16841]

Sub-pathway: cob(II)yrinate a,c-diamide from sirohydrochlorin (anaerobic route)
Step 6 of 10: cobalt-precorrin-5B (C(1))-methyltransferase (EC 2.1.1.195). Genes: cbiD (C667_07938, N6Z168)
  Co-precorrin-5B + S-adenosyl-L-methionine = Co-precorrin-6A + S-adenosyl-L-homocysteine [RHEA:26285]

Sub-pathway: adenosylcobalamin from cob(II)yrinate a,c-diamide
Step 2 of 7: corrinoid adenosyltransferase (EC 2.5.1.17). Genes: C667_08003 (N6ZTE5)
  2 cob(II)alamin + reduced [electron-transfer flavoprotein] + 2 ATP = 2 adenosylcob(III)alamin + 2 triphosphate + oxidized [electron-transfer flavoprotein] + 3 H(+) [RHEA:28671]
  2 cob(II)yrinate a,c diamide + reduced [electron-transfer flavoprotein] + 2 ATP = 2 adenosylcob(III)yrinate a,c-diamide + 2 triphosphate + oxidized [electron-transfer flavoprotein] + 3 H(+) [RHEA:11528]
Step 5 of 7: adenosylcobinamide-phosphate guanylyltransferase (EC 2.7.7.62); adenosylcobinamide kinase (EC 2.7.1.156). Genes: C667_08033 (N6ZZQ5)
  adenosylcob(III)inamide phosphate + GTP + H(+) = adenosylcob(III)inamide-GDP + diphosphate [RHEA:22712]
  adenosylcob(III)inamide + ATP = adenosylcob(III)inamide phosphate + ADP + H(+) [RHEA:15769]
  adenosylcob(III)inamide + GTP = adenosylcob(III)inamide phosphate + GDP + H(+) [RHEA:15765]
Step 7 of 7: adenosylcobinamide-GDP ribazoletransferase (EC 2.7.8.26). Genes: cobS (C667_08048, N6ZT04)
  alpha-ribazole 5'-phosphate + adenosylcob(III)inamide-GDP = adenosylcob(III)alamin 5'-phosphate + GMP + H(+) [RHEA:23560]
  alpha-ribazole + adenosylcob(III)inamide-GDP = adenosylcob(III)alamin + GMP + H(+) [RHEA:16049]

Not placed at a step:
Other members. Genes: C667_07943 (N6YTJ3), C667_07963 (N6Z172), cobQ (C667_15774, N6ZNH7), C667_15779 (N6ZP27), C667_07923 (N6ZSX7), cobD (C667_02598, N6ZWB7), C667_07933 (N6ZZN1)
